# RNA processing > pre-mRNA splicing > U2-type-intron-specific major spliceosome > U2 small nuclear ribonucleoprotein particle (snRNP) > splicing factor 3A complex

Organism: Cucumis sativus L.
Source: MapMan bin assignment (PLAZA 5.0)

RNA processing > pre-mRNA splicing > U2-type-intron-specific major spliceosome > U2 small nuclear ribonucleoprotein particle (snRNP) > splicing factor 3A complex > component SF3A1 (1):
- CsaV3_2G033800

RNA processing > pre-mRNA splicing > U2-type-intron-specific major spliceosome > U2 small nuclear ribonucleoprotein particle (snRNP) > splicing factor 3A complex > component SF3A2 (1):
CsaV3_3G036230

RNA processing > pre-mRNA splicing > U2-type-intron-specific major spliceosome > U2 small nuclear ribonucleoprotein particle (snRNP) > splicing factor 3A complex > component SF3A3 (1):
- CsaV3_3G027880

Identifier: 16.2.1.2.3
Parent bin: RNA processing > pre-mRNA splicing > U2-type-intron-specific major spliceosome > U2 small nuclear ribonucleoprotein particle (snRNP)
Child terms with annotated genes: RNA processing > pre-mRNA splicing > U2-type-intron-specific major spliceosome > U2 small nuclear ribonucleoprotein particle (snRNP) > splicing factor 3A complex > component SF3A1 (1); RNA processing > pre-mRNA splicing > U2-type-intron-specific major spliceosome > U2 small nuclear ribonucleoprotein particle (snRNP) > splicing factor 3A complex > component SF3A2 (1); RNA processing > pre-mRNA splicing > U2-type-intron-specific major spliceosome > U2 small nuclear ribonucleoprotein particle (snRNP) > splicing factor 3A complex > component SF3A3 (1)
